One subsystem of Path2Models BMID000000141464, a genome-scale metabolic model of Arabidopsis lyrata subsp. lyrata: 19 reactions and 46 genes.
The model assigns no subsystems; reactions are grouped by the KEGG pathway of their KEGG reaction, so a group may be only a fragment of its pathway. Arrows are two-way because the pipeline did not curate directions.

- H(+) + 3-phospho-D-glycerate + ADP ⇌ D-glycerate + ATP in the intracellular. ATP:(R)-glycerate 3-phosphotransferase (EC 2.7.1.31), encoded by LOC9323897. KEGG R01514.
- H2O + D-glyceraldehyde + NAD(+) ⇌ 2 H(+) + NADH(2-) + D-glycerate in the intracellular. D-Glyceraldehyde:NAD+ oxidoreductase (EC 1.2.1.3), encoded by LOC9326659 or LOC9327851 or LOC9323192 or LOC9313658 or LOC9303098 or LOC9305234. KEGG R01752.
- UDP + a sulfoquinovosyldiacylglycerol ⇌ UDP-alpha-D-6-sulfoquinovose + 1,2-diacyl-sn-glycerol in the intracellular. UDP-sulfoquinovose:diacylglycerol alpha-D-sulfoquinovosyltransferase, encoded by LOC9309089. KEGG R06867.
- H2O + UDP-alpha-D-6-sulfoquinovose ⇌ UDP-D-glucose(2-) + HSO(3)(-) in the intracellular. UDP-6-sulfo-6-deoxyglucose sulfohydrolase (EC 3.13.1.1), encoded by LOC9303283. KEGG R05775.
- H(+) + phospholipid derivative + 1,2-diacyl-sn-glycerol ⇌ a triacylglycerol + monoacylglycerol phosphate in the intracellular. Phospholipid:1,2-diacyl-sn-glycerol O-acyltransferase (EC 2.3.1.158), encoded by LOC9313438 or LOC9309690. KEGG R05333.
- H2O + a triacylglycerol ⇌ H(+) + 1,2-diacyl-sn-glycerol + fatty acid anion in the intracellular. triacylglycerol acylhydrolase (EC 3.1.1.3, 3.1.1.34, 3.1.1.79), encoded by LOC9309201 or LOC9312468 or LOC9322105. KEGG R01369, R02250.
- CoA + a triacylglycerol ⇌ acyl-CoA + 1,2-diacyl-sn-glycerol in the intracellular. acyl-CoA:1,2-diacyl-sn-glycerol O-acyltransferase (EC 2.3.1.20), encoded by LOC9322105 or LOC9309201 or LOC9312468. KEGG R02251.
- H(+) + UDP + 1,2-diacyl-3-beta-D-galactosyl-sn-glycerol ⇌ 1,2-diacyl-sn-glycerol + UDP-alpha-D-galactose in the intracellular. UDPgalactose:1,2-diacylglycerol 3-beta-D-galactosyltransferase (EC 2.4.1.46), encoded by LOC9308006 or LOC9319839 or LOC9305384. KEGG R02691.
- 1,2-diacyl-sn-glycerol + phosphate ⇌ a 1,2-diacylglycerol-3-phosphate + H2O in the intracellular. 1,2-diacyl-sn-glycerol 3-phosphate phosphohydrolase (EC 3.1.3.4, 3.1.3.81), encoded by LOC9320807 or LOC9301550 or LOC9309399 or LOC9302648. KEGG R02239.
- a 1,2-diacylglycerol-3-phosphate + CoA ⇌ 1-acyl-sn-glycerol 3-phosphate + acyl-CoA in the intracellular. acyl-CoA:1-acyl-sn-glycerol-3-phosphate 2-O-acyltransferase (EC 2.3.1.51), encoded by LOC9319222 or LOC9327689 or LOC9325069 or LOC9309201 or LOC9303411 or LOC9326015 or LOC9324046 or LOC9312468 or LOC9314235. KEGG R02241.
- CoA + 1-acyl-sn-glycerol 3-phosphate ⇌ acyl-CoA + sn-glycerol 3-phosphate(2-) in the intracellular. acyl-CoA:sn-glycerol-3-phosphate 1-O-acyltransferase (EC 2.3.1.15), encoded by LOC9309305 or LOC9325463 or LOC9329772 or LOC9318797 or LOC9317630 or LOC9309024 or LOC9325425 or LOC9325673 or LOC9308937 or LOC9302460. KEGG R00851.
- H(+) + sn-glycerol 3-phosphate(2-) + ADP ⇌ ATP + alditol in the intracellular. ATP:glycerol 3-phosphotransferase (EC 2.7.1.30), encoded by LOC9325355. KEGG R00847.
- H2O + sn-glycerol 3-phosphate(2-) ⇌ alditol + phosphate in the intracellular. sn-glycerol-3-phosphate phosphohydrolase (EC 3.1.3.21), encoded by LOC9325355. KEGG R00841.
- H(+) + a 1,2-diacylglycerol-3-phosphate + ADP ⇌ ATP + 1,2-diacyl-sn-glycerol in the intracellular. ATP:1,2-diacylglycerol 3-phosphotransferase (EC 2.7.1.107), encoded by LOC9309399 or LOC9302648 or LOC9320807 or LOC9301550. KEGG R02240.
- H2O + 1,2-diacyl-sn-glycerol ⇌ H(+) + a monoacylglycerol + fatty acid anion in the intracellular. 1,2-diacyl-sn-glycerol acylhydrolase (EC 3.1.1.-, 3.1.1.3, 3.1.1.79), encoded by LOC9309201 or LOC9312468. KEGG R02687, R05209.
- 2 1,2-diacyl-3-beta-D-galactosyl-sn-glycerol ⇌ 3-[alpha-D-galactosyl-(1->6)-beta-D-galactosyl]-1,2-diacyl-sn-glycerol + 1,2-diacyl-sn-glycerol in the intracellular. 3-beta-D-Galactosyl-1,2-diacylglycerol:mono-beta-D-galactosyldiacyl glycerol beta-D-galactosyltransferase (EC 2.4.1.184), encoded by LOC9309013 or LOC9320923. KEGG R04472.
- H(+) + UDP + 3-[alpha-D-galactosyl-(1->6)-beta-D-galactosyl]-1,2-diacyl-sn-glycerol ⇌ UDP-alpha-D-galactose + 1,2-diacyl-3-beta-D-galactosyl-sn-glycerol in the intracellular. R04469 (EC 2.4.1.241), encoded by LOC9309013 or LOC9320923. KEGG R04469.
- 3-[alpha-D-galactosyl-(1->6)-beta-D-galactosyl]-1,2-diacyl-sn-glycerol + H2O ⇌ D-galactopyranose + 1,2-diacyl-3-beta-D-galactosyl-sn-glycerol in the intracellular. Digalactosyl-diacylglycerol galactohydrolase (EC 3.2.1.22), encoded by LOC9312429 or LOC9307393 or LOC9309423. KEGG R04470.
- H(+) + ADP + glycerone phosphate ⇌ ATP + glycerone in the intracellular. ATP:glycerone phosphotransferase (EC 2.7.1.29), encoded by LOC9330174 or LOC9321295. KEGG R01011.

Genes: LOC9323897, LOC9303283, LOC9313438, LOC9309690, LOC9309089, LOC9309013, LOC9320923, LOC9309201, LOC9312468, LOC9322105, LOC9308006, LOC9319839, LOC9305384, LOC9320807, LOC9301550, LOC9309399, LOC9302648, LOC9319222, LOC9327689, LOC9325069, LOC9303411, LOC9326015, LOC9324046, LOC9314235, LOC9309305, LOC9325463, LOC9329772, LOC9318797, LOC9317630, LOC9309024, LOC9325425, LOC9325673, LOC9308937, LOC9302460, LOC9330174, LOC9321295, LOC9325355, LOC9326659, LOC9327851, LOC9323192, LOC9313658, LOC9303098, LOC9305234, LOC9312429, LOC9307393, LOC9309423

Subsystem: Glycerolipid metabolism